tRNA modification in Blattabacterium Blattella germanica Bge Alboraia

Genome GCF_000022605.2 (Bacteroidota); 20 of 67 orthologous groups present.

- MiaA, tRNA A37 N6-isopentenylltransferase MiaA (COG0324; EC 2.5.1.75): BLBBGE_RS03175 (WP_012840721.1, 321 aa)
- MiaB, tRNA A37 methylthiotransferase MiaB (COG0621; EC 2.8.4.3): BLBBGE_RS01015 (WP_012840744.1, 453 aa), BLBBGE_RS01720 (WP_012840876.1, 446 aa)
- TsaB, tRNA A37 threonylcarbamoyladenosine modification protein TsaB (COG1214): BLBBGE_RS02815 (WP_012841087.1, 211 aa)
- TsaC, tRNA A37 threonylcarbamoyladenosine synthetase subunit TsaC/SUA5/YrdC (COG0009; EC 2.7.7.87): BLBBGE_RS02315 (WP_012840990.1, 192 aa)
- TrmD, tRNA G37 N-methylase TrmD (COG0336; EC 2.1.1.228): BLBBGE_RS01795 (WP_012840889.1, 221 aa)
- MnmA, tRNA U34 2-thiouridine synthase MnmA/TrmU, contains the PP-loop ATPase domain (COG0482; EC 2.8.1.13): BLBBGE_RS02745 (WP_012841073.1, 398 aa)
- MnmE, tRNA U34 5-carboxymethylaminomethyl modifying GTPase MnmE/TrmE (COG0486): BLBBGE_RS01645 (WP_012840861.1, 464 aa)
- MnmG, tRNA U34 5-carboxymethylaminomethyl modifying enzyme MnmG/GidA (COG0445): BLBBGE_RS02625 (WP_012841051.1, 622 aa)
- PcnB, tRNA nucleotidyltransferase/poly(A) polymerase (COG0617; EC 2.7.7.72): BLBBGE_RS02320 (WP_012840991.1, 471 aa)
- QueA, S-adenosylmethionine:tRNA-ribosyltransferase-isomerase (queuine synthetase) (COG0809; EC 2.4.99.17): BLBBGE_RS01490 (WP_012840837.1, 347 aa)
- QueD, 6-pyruvoyl-tetrahydropterin synthase (COG0720; EC 4.1.2.50): BLBBGE_RS00930 (WP_012840726.1, 134 aa)
- QueE, 7-carboxy-7-deazaguanine synthase NrdG/QueE (COG0602; EC:4.3.99.3): BLBBGE_RS02180 (WP_012840963.1, 201 aa)
- SpoU, tRNA G18 (ribose-2'-O)-methylase SpoU (COG0566; EC 2.1.1.34): BLBBGE_RS01835 (WP_012840897.1, 253 aa), BLBBGE_RS02500 (WP_012841027.1, 267 aa)
- TadA, tRNA(Arg) A34 adenosine deaminase TadA (COG0590; EC 3.5.4.33): BLBBGE_RS02450 (WP_012841017.1, 148 aa)
- RluF, tRNA(Tyr)-35 pseudouridylate synthase RluF (COG1187): BLBBGE_RS00415 (WP_012840632.1, 238 aa)
- Tgt, Queuine/archaeosine tRNA-ribosyltransferase (COG0343; EC 2.4.2.29): BLBBGE_RS01940 (WP_012840918.1, 374 aa)
- TilS, tRNA(Ile)-lysidine synthase TilS/MesJ or tRNA-C32 2-thiocytidine synthase TtcA (COG0037; EC 6.3.4.19;EC 2.8.1.-): BLBBGE_RS02120 (WP_012840952.1, 456 aa)
- TapT, tRNA-U47 aminocarboxypropyltransferase TapT (COG1187; EC:2.5.1.25): BLBBGE_RS00415 (WP_012840632.1, 238 aa)
- TruA, tRNA-U38,U39,U40 pseudouridine synthase TruA (COG0101; EC 5.4.99.12): BLBBGE_RS03065 (WP_012841134.1, 247 aa)
- TruB, tRNA-U55 pseudouridine synthase TruB (COG0130; EC 5.4.99.25): BLBBGE_RS01775 (WP_041936760.1, 236 aa)
Not found in this genome: DusA (COG0042), MiaE (COG4445), TsaD (COG0533), TsaE (COG0802), TcdA (COG1179), Bud32 (COG3642), Pcc1 (COG2892), Trm11 (COG1041), TrmB (COG0220), MnmC (COG4121), QueC (COG0603), QueFC (COG0780), QueG (COG1600), CCA1 (COG1746), Cgi121 (COG1617), Gcd14 (COG2519), Pus10 (COG1258), SEN2 (COG1676), SelU (COG2603), Tan1 (COG1818), Thg1 (COG4021), TiaS (COG1571), TmcA (COG1444), TmcAL (COG1323), Trl1 (COG5324), Trm4 (COG0144), Trm5 (COG2520), Trm7 (COG0293), TrmA (COG2265), TrmFO (COG1206), TrmJ (COG0565), Dcm (COG0270), CmoB (COG0500), CmoM (COG2227), TrmK (COG2384), TrmL (COG0219), TrmN6 (COG4123), TrmO (COG1720), TrmR (COG4122), TrmY (COG1901), Trm1 (COG1867), Trm10 (COG2419), Trm14 (COG0116), TruD (COG0585), Tyw1 (COG0731), Tyw3 (COG1590),  (COG2117)
